Glutathione biosynthesis in Polaromonas naphthalenivorans CJ2

Class: Sulfur metabolism. Proteins placed by automatic annotation (unreviewed entries).

Sub-pathway: glutathione from L-cysteine and L-glutamate
Step 1 of 2: glutamate--cysteine ligase (EC 6.3.2.2). Genes: gshA (Pnap_1308, A1VLU5)
  L-cysteine + L-glutamate + ATP = gamma-L-glutamyl-L-cysteine + ADP + phosphate + H(+) [RHEA:13285]
Step 2 of 2: glutathione synthase (EC 6.3.2.3). Genes: gshB (Pnap_3736, A1VTQ4)
  gamma-L-glutamyl-L-cysteine + glycine + ATP = glutathione + ADP + phosphate + H(+) [RHEA:13557]
